Pathway: Sulfur relay system - Truepera radiovictrix
KEGG pathway tra04122
Organism: Truepera radiovictrix (Prokaryotes > Bacteria > Deinococcota > Truepera)
The steps and any description are KEGG's general ones. This genome's genes are matched to them by orthology.
Class: Genetic Information Processing > Folding, sorting and degradation

Ubiquitin and ubiquitin-like proteins (Ubls) are signalling messengers that control many cellular functions, such as cell proliferation, apoptosis, and DNA repair. It is suggested that Ub-protein modification evolved from prokaryotic sulfurtransfer systems. Molybdenum cofactor (Moco) and thiamin are sulfur-containing cofactors whose biosynthesis includes a key sulfur transfer step that uses unique sulfur carrier proteins, MoaD and ThiS. Ubiquitin, MoaD, and ThiS are all structurally related proteins whose C-termini are activated through adenylation by homologous E1-like enzymes. s2T biosynthesis may share similar chemistry with Moco and thiamin synthesis. In Saccharomyces cerevisiae, Urm1 and Uba4 function as part of a ubl protein conjugation system, though they have sequence homology to bacterial sulfur-transfer enzymes and the ability to function in sulfur transfer.

## Interactions and regulation (reference wiring, genes placed by orthology)
- Key: -> activation, -| inhibition, => induced expression, =| repressed expression, --- binding, -+- dissociation, ..> indirect effect, -/- lost interaction, ... state change.
- Trad_1802 [iscS] -> Trad_1090 [TST]/Trad_2170 [TST]
- Trad_2268 [moaX] --- Trad_2840 [moeB]
- Trad_2268 [moaX] -> Trad_2268 [moaX]
- Trad_1802 [iscS] -> Trad_2840 [moeB]

## Genes
- Trad_1802: Cysteine desulfurase [K04487; EC 2.8.1.7]
- Trad_1090: Thiosulfate sulfurtransferase [K01011; EC 2.8.1.1, 2.8.1.2]
- Trad_2170: Rhodanese domain protein [K01011; EC 2.8.1.1, 2.8.1.2]
- Trad_2593: tRNA(5-methylaminomethyl-2-thiouridylate)-methyl transferase [K00566; EC 2.8.1.13]
- Trad_2768: molybdenum cofactor biosynthesis protein [K03639; EC 4.1.99.22]
- Trad_2268: molybdopterin converting factor, subunit 1 [K21142; EC 2.8.1.12]
- Trad_2840: UBA/THIF-type NAD/FAD binding protein [K21029; EC 2.7.7.80]
- Trad_0821: molybdenum cofactor biosynthesis protein [K03637; EC 4.6.1.17]
